Organism: Homo sapiens
Evidence: text mining, prediction, high-throughput screens or automatic expansion of pathway diagrams; not curated as such by hand

Text-mined or predicted regulation:
- AKT1 (RAC-alpha serine/threonine-protein kinase) acts on [this gene product] [NetworKIN; PMID 17570479]
- CDK1 (Cyclin-dependent kinase 1) acts on [this gene product] [NetworKIN; PMID 17570479]
- GSK3B (Glycogen synthase kinase-3 beta) acts on [this gene product] [NetworKIN; PMID 17570479]
- MAPK9 (Mitogen-activated protein kinase 9) acts on [this gene product] [NetworKIN; PMID 17570479]
- RPS6KA3 (Ribosomal protein S6 kinase alpha-3) acts on [this gene product] [NetworKIN; PMID 17570479]
- HIF1A (Hypoxia-inducible factor 1-alpha) regulates transcription of [this gene product] [HTRIdb, PAZAR, DoRothEA confidence D; PMID 19828020]
- Transcription factors without a cited paper, each regulates transcription of [this gene product]: CEBPA, CTCF, ETS1, FOXA1, MITF [PAZAR, DoRothEA confidence D]; MAX, YY1 [ENCODE-proximal]; STAT1 [HOCOMOCO, PAZAR, DoRothEA confidence C]; ZNF639 [ReMap, DoRothEA confidence D]
- Phosphorylation at Ser211 by AKT1 [KEA; PMID 17570479]; CDK1 [KEA; PMID 17570479]; GSK3B [KEA; PMID 17570479]; MAPK9 [KEA; PMID 17570479]; RPS6KA3 [KEA; PMID 17570479]
- Phosphorylation at Ser311 by CDK1 [KEA; PMID 17570479]; GSK3B [KEA; PMID 17570479]; MAPK9 [KEA; PMID 17570479]
- Phosphorylation at Ser313 by CDK1 [KEA; PMID 17570479]; GSK3B [KEA; PMID 17570479]

Target: PNISR
Identifier: Q8TF01
Protein name: Arginine/serine-rich protein PNISR